Organism: Musa acuminata
Source: MapMan bin assignment (PLAZA 5.0)

Genes assigned to this bin (1):
- Ma06_g17520

MapMan bin: RNA processing > RNA modification > adenosine deamination > TAD2-TAD3 tRNA adenosine deaminase complex > component TAD2
Identifier: 16.5.1.2.1
Parent bin: RNA processing > RNA modification > adenosine deamination > TAD2-TAD3 tRNA adenosine deaminase complex
